Pentose phosphate pathway in Qipengyuania flava 21-3

Genome GCF_008932225.1 (Alphaproteobacteria); 6 of 8 orthologous groups present.

- Zwf, Glucose-6-phosphate dehydrogenase (COG0364; EC 1.1.1.49): D0Y83_RS06385 (WP_151885347.1, 480 aa)
  D-glucose 6-phosphate + NADP(+) = 6-phospho-D-glucono-1,5-lactone + NADPH + H(+)
- Pgl, 6-phosphogluconolactonase (COG0363; EC 3.1.1.31): D0Y83_RS06025 (WP_151885308.1, 206 aa)
  6-phospho-D-glucono-1,5-lactone + H2O = 6-phospho-D-gluconate + H(+)
- Rpe, Ribulose-5-phosphate 3-epimerase (COG0036; EC 5.1.3.1): D0Y83_RS03715 (WP_067501140.1, 220 aa)
  D-ribulose 5-phosphate = D-xylulose 5-phosphate
- RpiB, Ribose 5-phosphate isomerase B (COG0698; EC 5.3.1.6): D0Y83_RS10280 (WP_151886515.1, 145 aa), D0Y83_RS15175 (WP_151886344.1, 210 aa)
  aldehydo-D-ribose 5-phosphate = D-ribulose 5-phosphate
- TktA, Transketolase (COG0021; EC 2.2.1.1): D0Y83_RS09800 (WP_151885724.1, 663 aa)
  D-sedoheptulose 7-phosphate + D-glyceraldehyde 3-phosphate = aldehydo-D-ribose 5-phosphate + D-xylulose 5-phosphate
- TalB, Transaldolase (COG0176; EC 2.2.1.2): D0Y83_RS13590 (WP_151886169.1, 220 aa)
  D-sedoheptulose 7-phosphate + D-glyceraldehyde 3-phosphate = D-erythrose 4-phosphate + beta-D-fructose 6-phosphate
Not found in this genome: Gnd (COG0362), RpiA (COG0120)
